Organism: Homo sapiens
Evidence: text mining, prediction, high-throughput screens or automatic expansion of pathway diagrams; not curated as such by hand

Text-mined or predicted regulation:
- Transcription factors without a cited paper, each regulates transcription of [this gene product]: CEBPA, CTCF, ESR1, FOXA1, GATA3, RUNX1, TAL1, TFAP2C [PAZAR, DoRothEA confidence D]; KLF9, MAFB, NME2, PDX1, POU4F2, SOX11, SOX2, XBP1 [ReMap, DoRothEA confidence D]; MITF [ARACNe-GTEx, PAZAR, DoRothEA confidence D]
- Phosphorylation at Ser267 by PRKCA [PhosphoNetworks]

Target: GPM6A
Identifier: P51674
Protein name: Neuronal membrane glycoprotein M6-a